MapMan bin: Protein modification > phosphorylation > CMGC protein kinase superfamily > protein kinase (GSK)
Species: Selaginella moellendorffii
Database: MapMan bin assignment (PLAZA 5.0)
Identifier: 18.4.3.4
Parent bin: Protein modification > phosphorylation > CMGC protein kinase superfamily

Genes assigned to this bin (2):
- SMO331G0052
- SMO244G0009
